Galactose metabolism in Phaeodactylum tricornutum (strain CCAP 1055/1)
Subsystem of Path2Models BMID000000140419, a genome-scale metabolic model of Phaeodactylum tricornutum (strain CCAP 1055/1). It holds 9 reactions and 9 genes.
The model assigns no subsystems; reactions are grouped by the KEGG pathway of their KEGG reaction, so a group may be only a fragment of its pathway. Arrows are two-way because the pipeline did not curate directions.

1. alpha-D-Glucose 1-phosphate 1,6-phosphomutase, EC 5.4.2.10, 5.4.2.2, 5.4.2.5, 5.4.2.6, 5.4.2.8
   alpha-D-glucose 6-phosphate(2-) <-> alpha-D-glucose 1-phosphate(2-)  (intracellular)
   Genes: PGM_2 [PHATRDRAFT_50118] or UGP/PGM [PHATRDRAFT_50444] or PGM_1 [PHATRDRAFT_50718]

2. ATP:alpha-D-glucose 6-phosphotransferase, EC 2.7.1.1, 2.7.1.2
   H(+) + alpha-D-glucose 6-phosphate(2-) + ADP <-> ATP + alpha-D-glucose  (intracellular)
   Genes: PHATRDRAFT_48774

3. alpha-D-Glucose 6-phosphate phosphohydrolase, EC 3.1.3.9
   H2O + alpha-D-glucose 6-phosphate(2-) <-> phosphate + alpha-D-glucose  (intracellular)
   Genes: PHATRDRAFT_48774

4. ATP:D-tagatose-6-phosphate 1-phosphotransferase, EC 2.7.1.11, 2.7.1.144, 2.7.1.145, 2.7.1.56
   H(+) + D-tagatose 1,6-bisphosphate + ADP <-> ATP + D-tagatofuranose 6-phosphate(2-)  (intracellular)
   Genes: PFK1 [PHATRDRAFT_47690] or PFK_2 [PHATRDRAFT_50424]

5. CTP:D-Tagatose 6-phosphate 1-phosphotransferase, EC 2.7.1.11
   2 H(+) + D-tagatose 1,6-bisphosphate + CDP <-> CTP(3-) + D-tagatofuranose 6-phosphate(2-)  (intracellular)
   Genes: PFK1 [PHATRDRAFT_47690] or PFK_2 [PHATRDRAFT_50424]

6. UTP:D-Tagatose 6-phosphate 1-phosphotransferase, EC 2.7.1.11
   2 H(+) + D-tagatose 1,6-bisphosphate + UDP <-> UTP (3-) + D-tagatofuranose 6-phosphate(2-)  (intracellular)
   Genes: PFK1 [PHATRDRAFT_47690] or PFK_2 [PHATRDRAFT_50424]

7. ITP:D-Tagatose 6-phosphate 1-phosphotransferase, EC 2.7.1.11
   2 H(+) + D-tagatose 1,6-bisphosphate + IDP <-> ITP(3-) + D-tagatofuranose 6-phosphate(2-)  (intracellular)
   Genes: PFK1 [PHATRDRAFT_47690] or PFK_2 [PHATRDRAFT_50424]

8. UDP-glucose 4-epimerase, EC 5.1.3.2
   UDP-D-glucose(2-) <-> UDP-alpha-D-galactose  (intracellular)
   Genes: PHATRDRAFT_27190 or GALE1 [PHATR_46785]

9. ATP:D-galactose 1-phosphotransferase, EC 2.7.1.6
   H(+) + alpha-D-galactose 1-phosphate(2-) + ADP <-> ATP + D-galactopyranose  (intracellular)
   Genes: GALK1 [PHATRDRAFT_3369]

Genes: PGM_2, UGP/PGM, PGM_1, PHATRDRAFT_48774, PFK1, PFK_2, PHATRDRAFT_27190, GALE1, GALK1